Lipid metabolism > fatty acid biosynthesis > acetyl-CoA generation > plastidial acetyl-CoA synthetase
Sorghum bicolor, MapMan bin assignment (PLAZA 5.0)

Identifier: 5.1.2.3
Parent bin: Lipid metabolism > fatty acid biosynthesis > acetyl-CoA generation

Genes assigned to this bin (2):
- LOC8075248 (acetyl-coenzyme A synthetase, chloroplastic/glyoxysomal)
- LOC8059611 (acetyl-coenzyme A synthetase, chloroplastic/glyoxysomal)
